Bacterial secretion system - Bifidobacterium asteroides
KEGG pathway bast03070
Organism: Bifidobacterium asteroides (Prokaryotes > Bacteria > Actinomycetota > Bifidobacterium)
Genes are placed on KEGG's reference pathway by orthology. The organism may not use every step.
Class: Environmental Information Processing > Membrane transport

Gram-negative bacteria secrete a wide range of proteins whose functions include biogenesis of organelles, such as pilli and flagella, nutrient acquisition, virulence, and efflux of drugs and other toxins. Six distinct secretion systems have been shown to mediate protein export through the inner and outer membranes of Gram-negative bacteria. These pathways are highly conserved throughout the Gram-negative bacterial species. In Gram-positive bacteria, secreted proteins are commonly translocated across the single membrane by the Sec pathway or the two-arginine (Tat) pathway.

Genes
BAST_1448: preprotein translocase, SecE subunit [K03073]
BAST_0812: hypothetical protein with preprotein translocase SecG subunit domain [K03075]
BAST_1333: transporter, probably The general secretory pathway (Sec) [K03076]
BAST_0791: transporter, probably The general secretory pathway (Sec) [K03210]
BAST_1694: 60 kDa inner membrane insertion protein [K03217]
BAST_0632: transporter, probably The general secretory pathway (Sec) [K03070; EC 7.4.2.8]
BAST_1568: FtsY signal recognition particle [K03110]
BAST_0329: signal recognition particle protein [K03106; EC 3.6.5.4]
